MapMan bin: Amino acid metabolism > biosynthesis > pyruvate family > pyruvate-derived amino acids > dihydroxy-acid dehydratase
Species: Tarenaya hassleriana
Database: MapMan bin assignment (PLAZA 5.0)
Identifier: 4.1.3.2.3
Parent bin: Amino acid metabolism > biosynthesis > pyruvate family > pyruvate-derived amino acids

Genes assigned to this bin (2):
- THA.LOC104804817
- THA.LOC104808724
